Regulon: Zpz_sc01411.1.g00210.1.am.mk targets
Species: Zoysia pacifica
Database: PlantRegMap

Genes with the motif in their promoter (597):
Zpz_sc00001.1.g01600.1.am.mk Zpz_sc00001.1.g02120.1.am.mk Zpz_sc00002.1.g01090.1.am.mk Zpz_sc00003.1.g01660.1.am.mk Zpz_sc00003.1.g02110.1.sm.mk Zpz_sc00005.1.g00280.1.am.mk Zpz_sc00005.1.g00610.1.sm.mk Zpz_sc00005.1.g00620.1.sm.mkhc Zpz_sc00010.1.g00230.1.am.mk Zpz_sc00011.1.g00840.1.es.mkhc Zpz_sc00012.1.g00480.1.am.mk Zpz_sc00014.1.g00550.1.am.mk Zpz_sc00015.1.g00190.1.am.mk Zpz_sc00015.1.g00200.1.am.mk Zpz_sc00015.1.g00460.1.am.mk Zpz_sc00017.1.g01270.1.sm.mkhc Zpz_sc00018.1.g00310.1.am.mk Zpz_sc00019.1.g00190.1.am.mk Zpz_sc00020.1.g01000.1.sm.mkhc Zpz_sc00026.1.g00020.1.am.mkhc Zpz_sc00026.1.g00030.1.am.mk Zpz_sc00026.1.g00790.1.am.mk Zpz_sc00026.1.g01130.1.am.mk Zpz_sc00026.1.g01140.1.sm.mk Zpz_sc00030.1.g00200.1.am.mk
Zpz_sc00030.1.g00270.1.sm.mk Zpz_sc00039.1.g00330.1.sm.mk Zpz_sc00040.1.g00110.1.am.mkhc Zpz_sc00043.1.g00150.1.sm.mk Zpz_sc00045.1.g00410.1.sm.mk Zpz_sc00045.1.g00720.1.sm.mkhc Zpz_sc00046.1.g00740.1.sm.mk Zpz_sc00047.1.g00330.1.am.mk Zpz_sc00048.1.g00100.1.am.mk Zpz_sc00048.1.g00510.1.am.mk Zpz_sc00048.1.g00530.1.sm.mk Zpz_sc00050.1.g00640.1.am.mk Zpz_sc00053.1.g00160.1.sm.mk Zpz_sc00055.1.g00740.1.sm.mkhc Zpz_sc00057.1.g00110.1.am.mk Zpz_sc00058.1.g00160.1.am.mk Zpz_sc00058.1.g00490.1.am.mk Zpz_sc00058.1.g00720.1.am.mk Zpz_sc00061.1.g00180.1.sm.mk Zpz_sc00062.1.g00180.1.am.mk Zpz_sc00064.1.g00070.1.sm.mk Zpz_sc00067.1.g00170.1.am.mk Zpz_sc00074.1.g00190.1.am.mk Zpz_sc00084.1.g00670.1.am.mk Zpz_sc00085.1.g00070.1.sm.mk
Zpz_sc00087.1.g00360.1.sm.mk Zpz_sc00091.1.g00570.1.sm.mk Zpz_sc00092.1.g00230.1.am.mk Zpz_sc00092.1.g00460.1.am.mk Zpz_sc00096.1.g00120.1.am.mk Zpz_sc00096.1.g00130.1.am.mkhc Zpz_sc00102.1.g00010.1.am.mk Zpz_sc00105.1.g00160.1.am.mk Zpz_sc00105.1.g00290.1.am.mk Zpz_sc00107.1.g00360.1.am.mk Zpz_sc00108.1.g00040.1.am.mk Zpz_sc00108.1.g00370.1.am.mk Zpz_sc00108.1.g00640.1.am.mk Zpz_sc00108.1.g00650.1.am.mk Zpz_sc00109.1.g00470.1.am.mk Zpz_sc00109.1.g00480.1.am.mk Zpz_sc00111.1.g00140.1.sm.mkhc Zpz_sc00111.1.g00640.1.sm.mkhc Zpz_sc00111.1.g00650.1.sm.mk Zpz_sc00113.1.g00680.1.am.mk Zpz_sc00116.1.g00010.1.sm.mkhc Zpz_sc00117.1.g00130.1.am.mk Zpz_sc00119.1.g00240.1.am.mk Zpz_sc00119.1.g00570.1.am.mk Zpz_sc00124.1.g00020.1.sm.mkhc
Zpz_sc00131.1.g00030.1.am.mk Zpz_sc00133.1.g00030.1.sm.mk Zpz_sc00141.1.g00380.1.am.mk Zpz_sc00142.1.g00020.1.am.mk Zpz_sc00142.1.g00030.1.am.mk Zpz_sc00143.1.g00270.1.sm.mkhc Zpz_sc00144.1.g00240.1.am.mk Zpz_sc00146.1.g00630.1.am.mk Zpz_sc00150.1.g00080.1.am.mk Zpz_sc00155.1.g00140.1.sm.mk Zpz_sc00155.1.g00300.1.am.mk Zpz_sc00155.1.g00420.1.sm.mk Zpz_sc00155.1.g00450.1.sm.mkhc Zpz_sc00158.1.g00410.1.sm.mkhc Zpz_sc00161.1.g00080.1.am.mkhc Zpz_sc00164.1.g00270.1.am.mk Zpz_sc00165.1.g00430.1.sm.mk Zpz_sc00166.1.g00450.1.am.mk Zpz_sc00166.1.g00460.1.am.mk Zpz_sc00167.1.g00290.1.sm.mkhc Zpz_sc00168.1.g00660.1.sm.mk Zpz_sc00170.1.g00080.1.am.mk Zpz_sc00174.1.g00430.1.am.mk Zpz_sc00174.1.g00610.1.sm.mk Zpz_sc00175.1.g00470.1.am.mk
Zpz_sc00177.1.g00190.1.am.mk Zpz_sc00179.1.g00040.1.am.mk Zpz_sc00206.1.g00280.1.am.mk Zpz_sc00208.1.g00270.1.sm.mkhc Zpz_sc00208.1.g00390.1.am.mk Zpz_sc00208.1.g00400.1.am.mk Zpz_sc00209.1.g00560.1.sm.mk Zpz_sc00210.1.g00410.1.am.mk Zpz_sc00212.1.g00010.1.am.mkhc Zpz_sc00219.1.g00270.1.am.mk Zpz_sc00221.1.g00030.1.sm.mk Zpz_sc00221.1.g00050.1.sm.mk Zpz_sc00231.1.g00130.1.am.mk Zpz_sc00232.1.g00130.1.am.mk Zpz_sc00232.1.g00140.1.sm.mk Zpz_sc00232.1.g00150.1.am.mkhc Zpz_sc00234.1.g00020.1.am.mk Zpz_sc00237.1.g00300.1.am.mk Zpz_sc00241.1.g00040.1.am.mk Zpz_sc00242.1.g00160.1.sm.mk Zpz_sc00245.1.g00190.1.sm.mkhc Zpz_sc00248.1.g00090.1.sm.mk Zpz_sc00257.1.g00290.1.sm.mkhc Zpz_sc00257.1.g00320.1.sm.mk Zpz_sc00258.1.g00400.1.am.mk
Zpz_sc00261.1.g00520.1.am.mk Zpz_sc00263.1.g00420.1.sm.mk Zpz_sc00263.1.g00430.1.sm.mkhc Zpz_sc00266.1.g00450.1.am.mk Zpz_sc00269.1.g00320.1.am.mk Zpz_sc00273.1.g00030.1.am.mk Zpz_sc00274.1.g00430.1.sm.mkhc Zpz_sc00277.1.g00130.1.am.mk Zpz_sc00278.1.g00280.1.am.mk Zpz_sc00281.1.g00450.1.am.mk Zpz_sc00298.1.g00070.1.sm.mk Zpz_sc00299.1.g00010.1.sm.mk Zpz_sc00304.1.g00220.1.am.mk Zpz_sc00304.1.g00300.1.am.mkhc Zpz_sc00306.1.g00330.1.sm.mkhc Zpz_sc00306.1.g00340.1.am.mk Zpz_sc00307.1.g00300.1.am.mk Zpz_sc00314.1.g00260.1.sm.mk Zpz_sc00314.1.g00440.1.sm.mkhc Zpz_sc00315.1.g00140.1.am.mk Zpz_sc00315.1.g00230.1.am.mkhc Zpz_sc00316.1.g00040.1.sm.mk Zpz_sc00317.1.g00180.1.am.mk Zpz_sc00319.1.g00080.1.am.mk Zpz_sc00334.1.g00070.1.sm.mkhc
Zpz_sc00337.1.g00230.1.am.mk Zpz_sc00338.1.g00090.1.sm.mkhc Zpz_sc00344.1.g00410.1.am.mk Zpz_sc00345.1.g00020.1.sm.mk Zpz_sc00345.1.g00150.1.sm.mk Zpz_sc00346.1.g00040.1.am.mk Zpz_sc00346.1.g00360.1.sm.mk Zpz_sc00349.1.g00190.1.sm.mk Zpz_sc00353.1.g00080.1.am.mk Zpz_sc00355.1.g00340.1.am.mkhc Zpz_sc00358.1.g00020.1.am.mk Zpz_sc00358.1.g00110.1.am.mk Zpz_sc00361.1.g00240.1.sm.mkhc Zpz_sc00363.1.g00290.1.am.mk Zpz_sc00364.1.g00150.1.sm.mk Zpz_sc00367.1.g00020.1.sm.mkhc Zpz_sc00367.1.g00030.1.am.mk Zpz_sc00367.1.g00180.1.am.mk Zpz_sc00372.1.g00140.1.am.mk Zpz_sc00375.1.g00380.1.am.mk Zpz_sc00389.1.g00410.1.sm.mk Zpz_sc00391.1.g00180.1.sm.mk Zpz_sc00392.1.g00040.1.am.mk Zpz_sc00400.1.g00090.1.am.mk Zpz_sc00406.1.g00350.1.sm.mkhc
Zpz_sc00411.1.g00240.1.am.mk Zpz_sc00412.1.g00290.1.sm.mk Zpz_sc00420.1.g00020.1.am.mk Zpz_sc00426.1.g00140.1.sm.mk Zpz_sc00434.1.g00070.1.am.mkhc Zpz_sc00434.1.g00080.1.sm.mkhc Zpz_sc00434.1.g00170.1.sm.mkhc Zpz_sc00436.1.g00170.1.sm.mk Zpz_sc00437.1.g00020.1.am.mk Zpz_sc00443.1.g00390.1.sm.mk Zpz_sc00444.1.g00330.1.am.mk Zpz_sc00445.1.g00110.1.am.mk Zpz_sc00453.1.g00130.1.sm.mkhc Zpz_sc00454.1.g00080.1.am.mk Zpz_sc00455.1.g00080.1.am.mk Zpz_sc00456.1.g00040.1.sm.mk Zpz_sc00458.1.g00060.1.am.mk Zpz_sc00458.1.g00160.1.sm.mkhc Zpz_sc00460.1.g00260.1.am.mk Zpz_sc00470.1.g00330.1.am.mkhc Zpz_sc00476.1.g00220.1.am.mk Zpz_sc00487.1.g00030.1.am.mk Zpz_sc00499.1.g00250.1.am.mkhc Zpz_sc00499.1.g00260.1.am.mk Zpz_sc00501.1.g00300.1.am.mk
Zpz_sc00522.1.g00280.1.sm.mk Zpz_sc00527.1.g00070.1.am.mk Zpz_sc00530.1.g00120.1.sm.mk Zpz_sc00531.1.g00080.1.am.mk Zpz_sc00531.1.g00160.1.am.mk Zpz_sc00532.1.g00350.1.sm.mkhc Zpz_sc00537.1.g00020.1.am.mk Zpz_sc00537.1.g00240.1.am.mk Zpz_sc00539.1.g00310.1.am.mk Zpz_sc00539.1.g00320.1.am.mk Zpz_sc00546.1.g00380.1.am.mk Zpz_sc00551.1.g00070.1.am.mk Zpz_sc00555.1.g00120.1.am.mkhc Zpz_sc00557.1.g00280.1.sm.mk Zpz_sc00558.1.g00010.1.am.mk Zpz_sc00560.1.g00180.1.am.mk Zpz_sc00563.1.g00100.1.sm.mkhc Zpz_sc00568.1.g00150.1.am.mk Zpz_sc00573.1.g00040.1.sm.mk Zpz_sc00580.1.g00070.1.am.mk Zpz_sc00584.1.g00270.1.am.mk Zpz_sc00585.1.g00030.1.sm.mkhc Zpz_sc00585.1.g00300.1.am.mk Zpz_sc00595.1.g00250.1.am.mk Zpz_sc00596.1.g00180.1.sm.mkhc
Zpz_sc00596.1.g00310.1.am.mk Zpz_sc00599.1.g00030.1.sm.mk Zpz_sc00601.1.g00090.1.am.mk Zpz_sc00606.1.g00270.1.sm.mk Zpz_sc00607.1.g00350.1.sm.mk Zpz_sc00614.1.g00300.1.sm.mk Zpz_sc00615.1.g00020.1.sm.mkhc Zpz_sc00620.1.g00220.1.sm.mkhc Zpz_sc00622.1.g00040.1.sm.mk Zpz_sc00623.1.g00040.1.am.mk Zpz_sc00630.1.g00150.1.am.mk Zpz_sc00634.1.g00010.1.am.mk Zpz_sc00635.1.g00290.1.am.mk Zpz_sc00636.1.g00040.1.sm.mkhc Zpz_sc00636.1.g00050.1.am.mk Zpz_sc00638.1.g00210.1.am.mkhc Zpz_sc00644.1.g00080.1.am.mk Zpz_sc00652.1.g00050.1.am.mk Zpz_sc00652.1.g00060.1.am.mkhc Zpz_sc00654.1.g00250.1.sm.mk Zpz_sc00663.1.g00050.1.sm.mk Zpz_sc00667.1.g00060.1.am.mk Zpz_sc00680.1.g00010.1.am.mk Zpz_sc00695.1.g00020.1.am.mk Zpz_sc00697.1.g00130.1.am.mk
Zpz_sc00706.1.g00160.1.sm.mk Zpz_sc00727.1.g00130.1.sm.mk Zpz_sc00730.1.g00080.1.am.mk Zpz_sc00738.1.g00090.1.sm.mkhc Zpz_sc00755.1.g00010.1.am.mk Zpz_sc00755.1.g00080.1.am.mk Zpz_sc00759.1.g00110.1.sm.mk Zpz_sc00765.1.g00220.1.am.mk Zpz_sc00773.1.g00030.1.am.mk Zpz_sc00774.1.g00290.1.am.mk Zpz_sc00781.1.g00120.1.am.mk Zpz_sc00787.1.g00110.1.sm.mk Zpz_sc00791.1.g00070.1.sm.mkhc Zpz_sc00792.1.g00160.1.am.mk Zpz_sc00793.1.g00140.1.sm.mk Zpz_sc00799.1.g00170.1.sm.mkhc Zpz_sc00806.1.g00020.1.am.mk Zpz_sc00808.1.g00030.1.am.mk Zpz_sc00809.1.g00070.1.am.mk Zpz_sc00809.1.g00100.1.sm.mk Zpz_sc00812.1.g00250.1.am.mk Zpz_sc00812.1.g00260.1.am.mk Zpz_sc00830.1.g00020.1.am.mk Zpz_sc00838.1.g00200.1.sm.mkhc Zpz_sc00845.1.g00220.1.sm.mkhc
Zpz_sc00850.1.g00100.1.am.mk Zpz_sc00854.1.g00200.1.sm.mk Zpz_sc00855.1.g00050.1.sm.mkhc Zpz_sc00857.1.g00270.1.sm.mkhc Zpz_sc00859.1.g00120.1.am.mk Zpz_sc00868.1.g00020.1.am.mk Zpz_sc00869.1.g00130.1.am.mk Zpz_sc00870.1.g00010.1.am.mk Zpz_sc00876.1.g00070.1.sm.mk Zpz_sc00887.1.g00050.1.sm.mkhc Zpz_sc00891.1.g00030.1.am.mk Zpz_sc00897.1.g00170.1.sm.mkhc Zpz_sc00898.1.g00030.1.am.mk Zpz_sc00899.1.g00100.1.am.mk Zpz_sc00905.1.g00140.1.sm.mkhc Zpz_sc00924.1.g00150.1.sm.mkhc Zpz_sc00933.1.g00020.1.sm.mkhc Zpz_sc00933.1.g00110.1.sm.mk Zpz_sc00933.1.g00120.1.am.mk Zpz_sc00935.1.g00070.1.am.mkhc Zpz_sc00935.1.g00090.1.am.mkhc Zpz_sc00937.1.g00040.1.am.mk Zpz_sc00942.1.g00040.1.am.mk Zpz_sc00946.1.g00120.1.am.mk Zpz_sc00948.1.g00090.1.sm.mkhc
Zpz_sc00962.1.g00090.1.sm.mk Zpz_sc00962.1.g00100.1.am.mk Zpz_sc00966.1.g00130.1.am.mkhc Zpz_sc00980.1.g00150.1.am.mk Zpz_sc00980.1.g00160.1.am.mk Zpz_sc00985.1.g00040.1.am.mk Zpz_sc00989.1.g00040.1.sm.mk Zpz_sc01001.1.g00020.1.am.mk Zpz_sc01006.1.g00120.1.am.mk Zpz_sc01022.1.g00160.1.sm.mk Zpz_sc01033.1.g00020.1.es.mkhc Zpz_sc01043.1.g00040.1.am.mk Zpz_sc01045.1.g00110.1.am.mkhc Zpz_sc01066.1.g00220.1.sm.mk Zpz_sc01074.1.g00040.1.sm.mk Zpz_sc01085.1.g00140.1.am.mk Zpz_sc01098.1.g00020.1.sm.mk Zpz_sc01098.1.g00210.1.am.mk Zpz_sc01105.1.g00090.1.sm.mk Zpz_sc01107.1.g00150.1.sm.mk Zpz_sc01110.1.g00040.1.sm.mk Zpz_sc01110.1.g00090.1.am.mk Zpz_sc01110.1.g00100.1.am.mkhc Zpz_sc01120.1.g00100.1.am.mk Zpz_sc01121.1.g00070.1.am.mk
Zpz_sc01128.1.g00050.1.sm.mkhc Zpz_sc01130.1.g00070.1.am.mk Zpz_sc01134.1.g00230.1.am.mk Zpz_sc01137.1.g00010.1.am.mk Zpz_sc01145.1.g00070.1.am.mk Zpz_sc01151.1.g00100.1.am.mk Zpz_sc01158.1.g00110.1.am.mk Zpz_sc01164.1.g00100.1.sm.mk Zpz_sc01164.1.g00120.1.es.mkhc Zpz_sc01176.1.g00160.1.sm.mk Zpz_sc01181.1.g00110.1.sm.mkhc Zpz_sc01187.1.g00050.1.am.mk Zpz_sc01192.1.g00120.1.sm.mk Zpz_sc01196.1.g00160.1.am.mk Zpz_sc01211.1.g00200.1.sm.mkhc Zpz_sc01220.1.g00240.1.sm.mk Zpz_sc01222.1.g00210.1.sm.mkhc Zpz_sc01224.1.g00020.1.sm.mk Zpz_sc01224.1.g00030.1.sm.mkhc Zpz_sc01229.1.g00030.1.sm.mkhc Zpz_sc01248.1.g00010.1.am.mk Zpz_sc01252.1.g00070.1.sm.mkhc Zpz_sc01258.1.g00070.1.sm.mkhc Zpz_sc01258.1.g00080.1.am.mk Zpz_sc01271.1.g00040.1.am.mk
Zpz_sc01271.1.g00240.1.am.mk Zpz_sc01278.1.g00170.1.sm.mk Zpz_sc01279.1.g00090.1.sm.mk Zpz_sc01280.1.g00030.1.am.mk Zpz_sc01280.1.g00160.1.am.mk Zpz_sc01281.1.g00130.1.sm.mkhc Zpz_sc01289.1.g00150.1.am.mk Zpz_sc01292.1.g00190.1.am.mk Zpz_sc01298.1.g00060.1.am.mk Zpz_sc01298.1.g00110.1.am.mk Zpz_sc01305.1.g00060.1.am.mk Zpz_sc01310.1.g00140.1.sm.mk Zpz_sc01324.1.g00140.1.am.mk Zpz_sc01344.1.g00010.1.am.mk Zpz_sc01352.1.g00180.1.am.mk Zpz_sc01372.1.g00180.1.am.mk Zpz_sc01383.1.g00140.1.am.mk Zpz_sc01387.1.g00190.1.sm.mk Zpz_sc01401.1.g00150.1.am.mk Zpz_sc01401.1.g00160.1.am.mk Zpz_sc01409.1.g00100.1.es.mkhc Zpz_sc01414.1.g00010.1.am.mk Zpz_sc01416.1.g00110.1.am.mk Zpz_sc01420.1.g00050.1.am.mkhc Zpz_sc01420.1.g00060.1.am.mk
Zpz_sc01433.1.g00060.1.am.mk Zpz_sc01447.1.g00020.1.am.mk Zpz_sc01479.1.g00150.1.sm.mk Zpz_sc01484.1.g00070.1.sm.mkhc Zpz_sc01500.1.g00030.1.sm.mk Zpz_sc01502.1.g00180.1.am.mk Zpz_sc01504.1.g00140.1.am.mk Zpz_sc01508.1.g00020.1.es.mkhc Zpz_sc01516.1.g00230.1.am.mk Zpz_sc01527.1.g00130.1.sm.mkhc Zpz_sc01536.1.g00040.1.am.mk Zpz_sc01584.1.g00020.1.sm.mk Zpz_sc01594.1.g00050.1.sm.mkhc Zpz_sc01610.1.g00080.1.am.mk Zpz_sc01610.1.g00090.1.am.mk Zpz_sc01611.1.g00100.1.am.mk Zpz_sc01615.1.g00010.1.sm.mkhc Zpz_sc01653.1.g00120.1.sm.mk Zpz_sc01673.1.g00100.1.am.mkhc Zpz_sc01674.1.g00080.1.am.mk Zpz_sc01683.1.g00060.1.am.mk Zpz_sc01690.1.g00080.1.am.mk Zpz_sc01696.1.g00030.1.am.mk Zpz_sc01701.1.g00100.1.sm.mkhc Zpz_sc01706.1.g00030.1.am.mk
Zpz_sc01710.1.g00180.1.sm.mk Zpz_sc01719.1.g00010.1.am.mk Zpz_sc01728.1.g00060.1.am.mk Zpz_sc01740.1.g00090.1.sm.mkhc Zpz_sc01742.1.g00080.1.am.mk Zpz_sc01742.1.g00130.1.am.mkhc Zpz_sc01746.1.g00020.1.am.mk Zpz_sc01774.1.g00030.1.sm.mk Zpz_sc01775.1.g00020.1.am.mk Zpz_sc01781.1.g00020.1.am.mk Zpz_sc01802.1.g00110.1.sm.mkhc Zpz_sc01803.1.g00140.1.am.mk Zpz_sc01841.1.g00040.1.sm.mkhc Zpz_sc01865.1.g00080.1.am.mk Zpz_sc01879.1.g00120.1.am.mk Zpz_sc01879.1.g00130.1.sm.mk Zpz_sc01903.1.g00020.1.am.mk Zpz_sc01903.1.g00040.1.am.mk Zpz_sc01911.1.g00030.1.am.mk Zpz_sc01963.1.g00070.1.am.mkhc Zpz_sc01977.1.g00100.1.am.mk Zpz_sc01996.1.g00110.1.sm.mk Zpz_sc02001.1.g00080.1.am.mk Zpz_sc02002.1.g00050.1.sm.mk Zpz_sc02003.1.g00030.1.sm.mkhc
Zpz_sc02013.1.g00030.1.sm.mkhc Zpz_sc02016.1.g00160.1.am.mk Zpz_sc02016.1.g00170.1.sm.mk Zpz_sc02020.1.g00120.1.am.mkhc Zpz_sc02028.1.g00010.1.am.mk Zpz_sc02030.1.g00050.1.am.mk Zpz_sc02041.1.g00030.1.am.mk Zpz_sc02043.1.g00070.1.am.mk Zpz_sc02044.1.g00010.1.am.mk Zpz_sc02066.1.g00080.1.am.mk Zpz_sc02066.1.g00090.1.sm.mk Zpz_sc02073.1.g00050.1.am.mk Zpz_sc02073.1.g00060.1.sm.mkhc Zpz_sc02077.1.g00040.1.sm.mk Zpz_sc02092.1.g00140.1.am.mk Zpz_sc02099.1.g00040.1.sm.mk Zpz_sc02099.1.g00080.1.am.mkhc Zpz_sc02112.1.g00070.1.am.mk Zpz_sc02112.1.g00080.1.am.mkhc Zpz_sc02114.1.g00090.1.am.mkhc Zpz_sc02114.1.g00100.1.sm.mkhc Zpz_sc02117.1.g00080.1.sm.mk Zpz_sc02137.1.g00040.1.sm.mkhc Zpz_sc02142.1.g00040.1.am.mk Zpz_sc02146.1.g00110.1.sm.mkhc
Zpz_sc02157.1.g00010.1.am.mk Zpz_sc02157.1.g00080.1.am.mk Zpz_sc02161.1.g00040.1.sm.mkhc Zpz_sc02165.1.g00020.1.sm.mk Zpz_sc02173.1.g00060.1.am.mk Zpz_sc02181.1.g00020.1.sm.mk Zpz_sc02191.1.g00100.1.sm.mk Zpz_sc02209.1.g00110.1.sm.mk Zpz_sc02222.1.g00010.1.am.mk Zpz_sc02222.1.g00030.1.am.mk Zpz_sc02227.1.g00140.1.sm.mkhc Zpz_sc02277.1.g00070.1.sm.mkhc Zpz_sc02285.1.g00070.1.am.mk Zpz_sc02299.1.g00020.1.am.mk Zpz_sc02300.1.g00090.1.am.mk Zpz_sc02307.1.g00060.1.am.mk Zpz_sc02310.1.g00020.1.sm.mkhc Zpz_sc02323.1.g00070.1.am.mkhc Zpz_sc02364.1.g00060.1.am.mkhc Zpz_sc02367.1.g00060.1.sm.mk Zpz_sc02370.1.g00060.1.sm.mk Zpz_sc02377.1.g00020.1.am.mk Zpz_sc02439.1.g00060.1.am.mk Zpz_sc02453.1.g00070.1.sm.mkhc Zpz_sc02455.1.g00050.1.am.mk
Zpz_sc02456.1.g00100.1.am.mk Zpz_sc02456.1.g00110.1.am.mk Zpz_sc02457.1.g00060.1.am.mkhc Zpz_sc02475.1.g00050.1.am.mk Zpz_sc02480.1.g00090.1.am.mk Zpz_sc02492.1.g00030.1.am.mk Zpz_sc02542.1.g00010.1.es.mkhc Zpz_sc02547.1.g00040.1.sm.mk Zpz_sc02548.1.g00050.1.am.mk Zpz_sc02576.1.g00120.1.am.mk Zpz_sc02612.1.g00080.1.am.mk Zpz_sc02615.1.g00090.1.am.mk Zpz_sc02678.1.g00090.1.sm.mk Zpz_sc02682.1.g00010.1.sm.mk Zpz_sc02694.1.g00050.1.am.mk Zpz_sc02720.1.g00100.1.sm.mk Zpz_sc02779.1.g00090.1.sm.mkhc Zpz_sc02780.1.g00080.1.am.mk Zpz_sc02785.1.g00040.1.am.mk Zpz_sc02799.1.g00050.1.sm.mk Zpz_sc02812.1.g00060.1.am.mk Zpz_sc02824.1.g00060.1.am.mk Zpz_sc02824.1.g00070.1.sm.mkhc Zpz_sc02840.1.g00110.1.am.mk Zpz_sc02865.1.g00020.1.am.mk
Zpz_sc02866.1.g00020.1.am.mk Zpz_sc02868.1.g00030.1.sm.mk Zpz_sc02886.1.g00030.1.am.mk Zpz_sc02890.1.g00030.1.am.mk Zpz_sc02902.1.g00020.1.am.mk Zpz_sc02911.1.g00060.1.sm.mk Zpz_sc02911.1.g00070.1.am.mkhc Zpz_sc02915.1.g00050.1.am.mk Zpz_sc02949.1.g00040.1.sm.mkhc Zpz_sc02996.1.g00020.1.am.mk Zpz_sc03015.1.g00010.1.am.mk Zpz_sc03035.1.g00040.1.am.mk Zpz_sc03046.1.g00080.1.am.mk Zpz_sc03109.1.g00040.1.am.mk Zpz_sc03179.1.g00040.1.am.mk Zpz_sc03236.1.g00030.1.am.mk Zpz_sc03238.1.g00010.1.sm.mk Zpz_sc03263.1.g00010.1.am.mk Zpz_sc03286.1.g00010.1.sm.mkhc Zpz_sc03286.1.g00020.1.am.mk Zpz_sc03298.1.g00020.1.am.mk Zpz_sc03298.1.g00040.1.sm.mk Zpz_sc03304.1.g00040.1.am.mk Zpz_sc03392.1.g00070.1.am.mk Zpz_sc03406.1.g00020.1.sm.mk
Zpz_sc03416.1.g00020.1.am.mk Zpz_sc03426.1.g00010.1.am.mk Zpz_sc03484.1.g00080.1.am.mk Zpz_sc03511.1.g00050.1.sm.mk Zpz_sc03530.1.g00050.1.am.mk Zpz_sc03530.1.g00060.1.am.mk Zpz_sc03556.1.g00050.1.sm.mkhc Zpz_sc03567.1.g00030.1.am.mk Zpz_sc03580.1.g00090.1.am.mk Zpz_sc03623.1.g00010.1.am.mk Zpz_sc03632.1.g00050.1.sm.mk Zpz_sc03669.1.g00030.1.am.mkhc Zpz_sc03701.1.g00010.1.am.mkhc Zpz_sc03713.1.g00030.1.am.mk Zpz_sc03721.1.g00040.1.es.mkhc Zpz_sc03737.1.g00020.1.sm.mk Zpz_sc03759.1.g00050.1.am.mk Zpz_sc03804.1.g00010.1.sm.mk Zpz_sc03806.1.g00010.1.am.mk Zpz_sc03961.1.g00020.1.sm.mk Zpz_sc04069.1.g00010.1.sm.mkhc Zpz_sc04076.1.g00030.1.sm.mk Zpz_sc04113.1.g00040.1.am.mk Zpz_sc04129.1.g00040.1.am.mk Zpz_sc04176.1.g00050.1.am.mk
Zpz_sc04193.1.g00010.1.am.mk Zpz_sc04193.1.g00020.1.am.mk Zpz_sc04201.1.g00040.1.am.mk Zpz_sc04227.1.g00050.1.am.mk Zpz_sc04250.1.g00020.1.am.mk Zpz_sc04353.1.g00030.1.am.mk Zpz_sc04434.1.g00030.1.sm.mk Zpz_sc04445.1.g00020.1.am.mk Zpz_sc04445.1.g00040.1.am.mk Zpz_sc04682.1.g00010.1.am.mk Zpz_sc04712.1.g00010.1.sm.mkhc Zpz_sc04740.1.g00020.1.am.mk Zpz_sc04791.1.g00010.1.am.mk Zpz_sc04970.1.g00010.1.sm.mk Zpz_sc05027.1.g00040.1.sm.mk Zpz_sc05038.1.g00010.1.am.mkhc Zpz_sc05038.1.g00020.1.am.mk Zpz_sc05170.1.g00020.1.am.mk Zpz_sc05229.1.g00020.1.am.mk Zpz_sc05368.1.g00010.1.sm.mk Zpz_sc05452.1.g00020.1.sm.mk Zpz_sc05452.1.g00030.1.sm.mkhc Zpz_sc05477.1.g00010.1.am.mk Zpz_sc05502.1.g00010.1.am.mk Zpz_sc05522.1.g00010.1.am.mk
Zpz_sc05584.1.g00020.1.am.mk Zpz_sc05600.1.g00010.1.am.mk Zpz_sc05639.1.g00010.1.am.mk Zpz_sc05806.1.g00030.1.sm.mk Zpz_sc05989.1.g00010.1.am.mk Zpz_sc06018.1.g00030.1.am.mk Zpz_sc06132.1.g00010.1.sm.mk Zpz_sc06722.1.g00020.1.sm.mk Zpz_sc06930.1.g00010.1.am.mk Zpz_sc07000.1.g00010.1.am.mk Zpz_sc07056.1.g00020.1.am.mk Zpz_sc07264.1.g00010.1.am.mk Zpz_sc07284.1.g00010.1.am.mk Zpz_sc07482.1.g00010.1.sm.mk Zpz_sc08027.1.g00010.1.am.mk Zpz_sc08304.1.g00010.1.am.mk Zpz_sc08418.1.g00010.1.am.mk Zpz_sc08683.1.g00010.1.am.mk Zpz_sc09597.1.g00010.1.am.mk Zpz_sc10452.1.g00010.1.am.mk Zpz_sc11261.1.g00010.1.am.mk Zpz_sc11677.1.g00010.1.am.mk
